# RNA biosynthesis > transcriptional regulation > GRF-GIF transcription factor complex > cofactor component GIF

Organism: Setaria italica
Source: MapMan bin assignment (PLAZA 5.0)

Genes assigned to this bin (3):
- Seita.3G360000
- Seita.8G193300
- Seita.9G104500

Identifier: 15.5.50.2
Parent bin: RNA biosynthesis > transcriptional regulation > GRF-GIF transcription factor complex
